Glyoxylate and dicarboxylate metabolism - Methylomonas denitrificans
KEGG pathway mdn00630
Organism: Methylomonas denitrificans (Prokaryotes > Bacteria > other Gammaproteobacteria > Methylomonas)
Genes are placed on KEGG's reference pathway by orthology. The organism may not use every step.
Class: Metabolism > Carbohydrate metabolism

## Photorespiration (module M00532, partly present)
1. D-Ribulose 1,5-bisphosphate => 2-Phosphoglycolate + 3-Phospho-D-glycerate. Reaction R03140. No gene is listed for this step.
2. 2-Phosphoglycolate => Glycolate. 2-Phosphoglycolate + H2O <=> Glycolate + Orthophosphate (R01334, EC 3.1.3.18). Catalysed by phosphoglycolate phosphatase: JT25_006925.
3. Glycolate + Oxygen <=> Glyoxylate + Hydrogen peroxide (R00475, EC 1.1.3.15). Catalysed by glycolate dehydrogenase iron-sulfur subunit: JT25_015190.
4. Hydrogen peroxide => Oxygen. 2 Hydrogen peroxide <=> Oxygen + 2 H2O (R00009, EC 1.11.1.6). Catalysed by catalase: JT25_013190.
5. From the product of step 3: Glyoxylate + L-Glutamate => 2-Oxoglutarate + Glycine. Glycine + 2-Oxoglutarate <=> Glyoxylate + L-Glutamate (R00372, EC 2.6.1.44, 2.6.1.-). Catalysed by alanine-glyoxylate transaminase / serine-glyoxylate transaminase / serine-pyruvate transaminase: JT25_000160; 2-aminoadipate transaminase: JT25_010885.
- Alternative to step 5: Glyoxylate => Glycine. L-Alanine + Glyoxylate <=> Pyruvate + Glycine (R00369, EC 2.6.1.44, 2.6.1.-). Catalysed by alanine-glyoxylate transaminase / serine-glyoxylate transaminase / serine-pyruvate transaminase: JT25_000160; 2-aminoadipate transaminase: JT25_010885.
6. Glycine => L-Serine. 5,10-Methylenetetrahydrofolate + Glycine + H2O <=> Tetrahydrofolate + L-Serine (R00945, EC 2.1.2.1). Catalysed by glycine hydroxymethyltransferase: glyA (JT25_018040).
7. L-Serine + Glyoxylate <=> Hydroxypyruvate + Glycine (R00588, EC 2.6.1.45). Catalysed by alanine-glyoxylate transaminase / serine-glyoxylate transaminase / serine-pyruvate transaminase: JT25_000160.
8. Hydroxypyruvate => D-Glycerate. Reaction R01388 or R01392. No gene is listed for this step.
9. D-Glycerate => 3-Phospho-D-glycerate. Reaction R01514. No gene is listed for this step.
10. From the product of step 7: Glycine => Ammonia. Glycine + Tetrahydrofolate + NAD+ <=> 5,10-Methylenetetrahydrofolate + Ammonia + CO2 + NADH + H+ (R01221, EC 1.4.1.27). Catalysed by glycine cleavage system P protein (glycine dehydrogenase): JT25_006065; dihydrolipoyl dehydrogenase: JT25_009160; glycine cleavage system T protein (aminomethyltransferase): gcvT (JT25_006070); glycine cleavage system H protein: JT25_006715.

## Glyoxylate cycle (module M00012, partly present)
1. Acetyl-CoA + Oxaloacetate <=> Citrate. Citrate + CoA <=> Acetyl-CoA + H2O + Oxaloacetate (R00351, EC 2.3.3.1). Catalysed by citrate synthase: gltA (JT25_008060), gltA (JT25_017570).
2. Citrate <=> cis-Aconitate. Citrate <=> cis-Aconitate + H2O (R01325, EC 4.2.1.3). Catalysed by aconitate hydratase: JT25_019240; aconitate hydratase 2 / 2-methylisocitrate dehydratase: JT25_020425.
3. cis-Aconitate <=> Isocitrate. Isocitrate <=> cis-Aconitate + H2O (R01900, EC 4.2.1.3). Catalysed by aconitate hydratase: JT25_019240; aconitate hydratase 2 / 2-methylisocitrate dehydratase: JT25_020425.
4. Isocitrate => Glyoxylate. Reaction R00479. No gene is listed for this step.
5. Acetyl-CoA + Glyoxylate => (S)-Malate. L-Malyl-CoA <=> Acetyl-CoA + Glyoxylate (R00473, EC 4.1.3.24). Catalysed by malyl-CoA/(S)-citramalyl-CoA lyase: JT25_000155. Then: L-Malyl-CoA + H2O <=> (S)-Malate + CoA (R10612). No gene is listed for this reaction.
6. (S)-Malate <=> Oxaloacetate. (S)-Malate + NAD+ <=> Oxaloacetate + NADH + H+ (R00342, EC 1.1.1.37). Catalysed by malate dehydrogenase: JT25_018055.

## Further reactions
- L-erythro-3-Methylmalyl-CoA => Propanoyl-CoA + Glyoxylate. Propanoyl-CoA + Glyoxylate <=> L-erythro-3-Methylmalyl-CoA (R00934, EC 4.1.3.24). Catalysed by malyl-CoA/(S)-citramalyl-CoA lyase: JT25_000155.
- Formate <=> CO2. Formate + NAD+ <=> H+ + CO2 + NADH (R00519, EC 1.17.1.9). Catalysed by formate dehydrogenase major subunit: JT25_015960; formate dehydrogenase iron-sulfur subunit: JT25_015965; formate dehydrogenase subunit delta: JT25_015950; formate dehydrogenase subunit gamma: JT25_015970.
- (S)-Malate => L-Malyl-CoA. ATP + (S)-Malate + CoA <=> ADP + Orthophosphate + L-Malyl-CoA (R01256, EC 6.2.1.9). Catalysed by malate-CoA ligase subunit alpha: JT25_000145; malate-CoA ligase subunit beta: sucC (JT25_000150).
- Glycolate => Glyoxylate. Glycolate + Acceptor <=> Glyoxylate + Reduced acceptor (R00476, EC 1.1.99.14). Catalysed by glycolate dehydrogenase iron-sulfur subunit: JT25_015190.
- L-Glutamate => L-Glutamine. ATP + L-Glutamate + Ammonia <=> ADP + Orthophosphate + L-Glutamine (R00253, EC 6.3.1.2). Catalysed by glutamine synthetase: glnA (JT25_002015).
- Hydroxypyruvate <=> 2-Hydroxy-3-oxopropanoate (R01394, EC 5.3.1.22). Catalysed by hydroxypyruvate isomerase: JT25_000860.
- D-Glycerate => 2-Phospho-D-glycerate. D-Glycerate + ATP <=> 2-Phospho-D-glycerate + ADP (R08572, EC 2.7.1.165). Catalysed by glycerate 2-kinase: JT25_018045.
- Acetate => Acetyl-CoA. ATP + Acetate + CoA <=> AMP + Diphosphate + Acetyl-CoA (R00235, EC 6.2.1.1). Catalysed by acetyl-CoA synthetase: JT25_022425.
- 4-Hydroxy-2-oxoglutarate <=> Pyruvate + Glyoxylate (R00470, EC 4.1.3.42). Catalysed by 2-dehydro-3-deoxyphosphogluconate aldolase / (4S)-4-hydroxy-2-oxoglutarate aldolase: JT25_001925.

## Compounds on the reference map, across all species
Oxygen; CO2; Ammonia; Pyruvate; Acetyl-CoA; L-Glutamate; 2-Oxoglutarate; Hydrogen peroxide; Acetate; Oxaloacetate; Glycine; Succinate; Glyoxylate; Formate; L-Glutamine; L-Serine; Succinyl-CoA; Propanoyl-CoA; Glycerone phosphate; Butanoyl-CoA; (S)-Malate; Citrate; Glycolate; Hydroxypyruvate; 3-Phospho-D-glycerate; Oxalate; D-Glycerate; Glycolaldehyde; Isocitrate; Oxalyl-CoA; Acetoacetyl-CoA; cis-Aconitate; meso-Tartaric acid; 2-Phospho-D-glycerate; (S)-Methylmalonyl-CoA; Formyl-CoA; Crotonoyl-CoA; Pentanoyl-CoA; (R,R)-Tartaric acid; Dihydroxyfumarate; 2-Phosphoglycolate; 4-Hydroxy-2-oxoglutarate; 2-Hydroxy-3-oxopropanoate; D-Ribulose 1,5-bisphosphate; (R)-Methylmalonyl-CoA; Ethylene glycol; Mesaconate; 3-Ethylmalate; 3-Oxalomalate; 3-Propylmalate; Formyl phosphate; 2-Hydroxy-3-oxoadipate; 2-Hydroxy-3-oxosuccinate; trans-2,3-Epoxysuccinate; (R)-3-Hydroxybutanoyl-CoA; L-threo-3-Methylaspartate; L-Malyl-CoA; L-erythro-3-Methylmalyl-CoA; 2-Methylfumaryl-CoA; N-Formylderivatives; (2S)-Ethylmalonyl-CoA; (2S)-Methylsuccinyl-CoA; (2R)-Ethylmalonyl-CoA; D-Ribulose 1-phosphate

## Modules complete in this genome
- Glycine cleavage system (M00621)

## Related pathways
- Glycolysis / Gluconeogenesis; Citrate cycle (TCA cycle); Pentose phosphate pathway; Ascorbate and aldarate metabolism; Fatty acid degradation; Purine metabolism; Alanine, aspartate and glutamate metabolism; Glycine, serine and threonine metabolism; Pyruvate metabolism; Carbon fixation by Calvin cycle; Vitamin B6 metabolism; Nitrogen metabolism
